One subsystem of EMBL GEMs Streptomyces rochei NRRL B 2410, a genome-scale metabolic model of Streptomyces rochei NRRL B 2410: 4 reactions and 1 gene.
The model file names no subsystems; reactions are grouped by the subsystem or pathway that their identifiers have in BiGG, VMH, KEGG or MetaCyc, so a group may be only a fragment of its pathway.

1. 3  nucleotidase  3  AMP, EC 3.1.3.6
   H2O + 3'-AMP => Adenosine + Phosphate  (cytosol)
   Genes: WP_086876717.1

2. 3  nucleotidase  3  UMP, EC 3.1.3.6
   H2O + 3'-UMP => Phosphate + Uridine  (cytosol)
   Genes: WP_086876717.1

3. 3  nucleotidase  3  cMP, EC 3.1.3.6
   H2O + 3'-cmp => Cytidine + Phosphate  (cytosol)
   Genes: WP_086876717.1

4. 3  nucleotidase  guanosine 3  phosphate, EC 3.1.3.6
   H2O + 3'-GMP => Guanosine + Phosphate  (cytosol)
   Genes: WP_086876717.1

Subsystem: Nucleotides and nucleic acids